LPS lipid A biosynthesis in Candidatus Kuenenia stuttgartensis

Class: Bacterial outer membrane biogenesis. Proteins placed by automatic annotation (unreviewed entries).

Member: UDP-3-O-(3-hydroxymyristoyl)glucosamine N-acyltransferase (EC 2.3.1.191). Genes: firA (KSMBR1_1179, A0A2C9CDA2), lpxA (KSMBR1_3836, A0A2C9CK67)
  a UDP-3-O-[(3R)-3-hydroxyacyl]-alpha-D-glucosamine + a (3R)-hydroxyacyl-[ACP] = a UDP-2-N,3-O-bis[(3R)-3-hydroxyacyl]-alpha-D-glucosamine + holo-[ACP] + H(+) [RHEA:53836]
